L-threonine biosynthesis in Glaesserella parasuis SH0165

Class: Amino-acid biosynthesis. Proteins placed by automatic annotation (unreviewed entries).

Sub-pathway: L-threonine from L-aspartate
Step 1 of 5: aspartate kinase (EC 2.7.2.4); homoserine dehydrogenase (EC 1.1.1.3). Genes: thrA (HAPS_1271, B8F6B2)
  L-aspartate + ATP = 4-phospho-L-aspartate + ADP [RHEA:23776]
  L-homoserine + NAD(+) = L-aspartate 4-semialdehyde + NADH + H(+) [RHEA:15757]
  L-homoserine + NADP(+) = L-aspartate 4-semialdehyde + NADPH + H(+) [RHEA:15761]
Step 2 of 5: aspartate-semialdehyde dehydrogenase (EC 1.2.1.11). Genes: asd (HAPS_0961, B8F5I5)
  L-aspartate 4-semialdehyde + phosphate + NADP(+) = 4-phospho-L-aspartate + NADPH + H(+) [RHEA:24284]
Step 4 of 5: homoserine kinase (EC 2.7.1.39). Genes: thrB (HAPS_1272, B8F6B3)
  L-homoserine + ATP = O-phospho-L-homoserine + ADP + H(+) [RHEA:13985]
Step 5 of 5: threonine synthase (EC 4.2.3.1). Genes: thrC (HAPS_2081, B8F886)
  O-phospho-L-homoserine + H2O = L-threonine + phosphate [RHEA:10840]
